EMBL GEMs Acidihalobacter prosperus F5: Purine and Pyrimidine Biosynthesis
Organism: Acidihalobacter prosperus F5
20 reactions and 21 genes.
The model file names no subsystems; reactions are grouped by the subsystem or pathway that their identifiers have in BiGG, VMH, KEGG or MetaCyc, so a group may be only a fragment of its pathway.

1. Adenylosuccinate synthase (ADSS), EC 6.3.4.4
   L-Aspartate + GTP + IMP => N6-(1,2-Dicarboxyethyl)-AMP + GDP + 2 H+ + Phosphate  (cytosol)
   Genes: WP_070077763.1

2. Adenylsuccinate lyase (ADSL1r), EC 4.3.2.2
   N6-(1,2-Dicarboxyethyl)-AMP <=> AMP + Fumarate  (cytosol)
   Genes: WP_070078494.1

3. Adenylosuccinate lyase (ADSL2r), EC 4.3.2.2
   (S)-2-[5-Amino-1-(5-phospho-D-ribosyl)imidazole-4-carboxamido]succinate <=> 5-Amino-1-(5-Phospho-D-ribosyl)imidazole-4-carboxamide + Fumarate  (cytosol)
   Genes: WP_070078494.1

4. Phosphoribosylaminoimidazolecarboxamide formyltransferase (AICART), EC 2.1.2.3
   10-Formyltetrahydrofolate + 5-Amino-1-(5-Phospho-D-ribosyl)imidazole-4-carboxamide <=> 5-Formamido-1-(5-phospho-D-ribosyl)imidazole-4-carboxamide + 5,6,7,8-Tetrahydrofolate  (cytosol)
   Genes: WP_070077414.1

5. IMP cyclohydrolase (IMPC), EC 3.5.4.10
   H2O + IMP <=> 5-Formamido-1-(5-phospho-D-ribosyl)imidazole-4-carboxamide  (cytosol)
   Genes: WP_070077414.1

6. Phosphoribosylglycinamide formyltransferase (GARFT), EC 2.1.2.2
   10-Formyltetrahydrofolate + N1-(5-Phospho-D-ribosyl)glycinamide <=> N2-Formyl-N1-(5-phospho-D-ribosyl)glycinamide + H+ + 5,6,7,8-Tetrahydrofolate  (cytosol)
   Genes: WP_070078968.1

7. Phosphoribosylformylglycinamidine synthase (PRFGS), EC 6.3.5.3
   ATP + N2-Formyl-N1-(5-phospho-D-ribosyl)glycinamide + L-Glutamine + H2O => ADP + 2-(Formamido)-N1-(5-phospho-D-ribosyl)acetamidine + L-Glutamate + H+ + Phosphate  (cytosol)
   Genes: WP_070078247.1

8. Phosphoribosylaminoimidazole synthase (PRAIS), EC 6.3.3.1
   ATP + 2-(Formamido)-N1-(5-phospho-D-ribosyl)acetamidine => ADP + 5-amino-1-(5-phospho-D-ribosyl)imidazole + 2 H+ + Phosphate  (cytosol)
   Genes: WP_070078967.1

9. Aspartate carbamoyltransferase (ASPCT), EC 2.1.3.2
   L-Aspartate + Carbamoyl phosphate => N-Carbamoyl-L-aspartate + H+ + Phosphate  (cytosol)
   Genes: WP_070077227.1

10. Dihydroorotase (DHORTS), EC 3.5.2.3
   (S)-Dihydroorotate + H2O <=> N-Carbamoyl-L-aspartate + H+  (cytosol)
   Genes: WP_070077226.1 or WP_070077933.1

11. CTP synthase (glutamine) (CTPS2), EC 6.3.4.2
   ATP + L-Glutamine + H2O + UTP => ADP + CTP + L-Glutamate + 2 H+ + Phosphate  (cytosol)
   Genes: WP_070077673.1 or WP_070078568.1

12. Dihydroorotic acid (menaquinone-8) (DHORD5)
   (S)-Dihydroorotate + Menaquinone 8 => Menaquinol 8 + Orotate  (cytosol)
   Genes: WP_070077225.1 and WP_070079614.1

13. Orotate phosphoribosyltransferase (ORPT), EC 2.4.2.10
   Orotidine 5'-phosphate + Diphosphate <=> Orotate + 5-Phospho-alpha-D-ribose 1-diphosphate  (cytosol)
   Genes: WP_070077104.1

14. Glutamine phosphoribosyldiphosphate amidotransferase (GLUPRT), EC 2.4.2.14
   L-Glutamine + H2O + 5-Phospho-alpha-D-ribose 1-diphosphate => L-Glutamate + Diphosphate + 5-Phospho-beta-D-ribosylamine  (cytosol)
   Genes: WP_070077879.1

15. Phosphoribosylglycinamide synthase (PRAGSr), EC 6.3.4.13
   ATP + Glycine + 5-Phospho-beta-D-ribosylamine <=> ADP + N1-(5-Phospho-D-ribosyl)glycinamide + H+ + Phosphate  (cytosol)
   Genes: WP_070077409.1

16. GAR transformylase-T (GART), EC 2.1.2.-
   ATP + Formate + N1-(5-Phospho-D-ribosyl)glycinamide => ADP + N2-Formyl-N1-(5-phospho-D-ribosyl)glycinamide + H+ + Phosphate  (cytosol)
   Genes: WP_070080048.1

17. IMP dehydrogenase (IMPD), EC 1.1.1.205
   H2O + IMP + Nicotinamide adenine dinucleotide => H+ + Nicotinamide adenine dinucleotide - reduced + Xanthosine 5'-phosphate  (cytosol)
   Genes: WP_070077794.1 or WP_070078313.1

18. GMP synthase (GMPS), EC 6.3.5.2
   ATP + Ammonium + Xanthosine 5'-phosphate => AMP + GMP + 2 H+ + Diphosphate  (cytosol)

19. Orotidine-5'-phosphate decarboxylase (OMPDC), EC 4.1.1.23
   H+ + Orotidine 5'-phosphate => CO2 + UMP  (cytosol)
   Genes: WP_070078022.1

20. Phosphoribosylaminoimidazolesuccinocarboxamide synthase (PRASCSi), EC 6.3.2.6
   5-amino-1-(5-phospho-D-ribosyl)imidazole-4-carboxylate + L-Aspartate + ATP => (S)-2-[5-Amino-1-(5-phospho-D-ribosyl)imidazole-4-carboxamido]succinate + ADP + H+ + Phosphate  (cytosol)
   Genes: WP_070077246.1